Organism: Magnolia biondii
Source: MapMan bin assignment (PLAZA 5.0)

Genes assigned to this bin (5):
MBI05_g12022_MAGBIO MBI19_g18420_MAGBIO MBI01_g39016_MAGBIO MBI13_g07376_MAGBIO MBI12_g37716_MAGBIO

MapMan bin: Cell cycle organisation > cell cycle control > cyclin-dependent regulation > cyclin activities > cyclin (CYCB)
Identifier: 13.1.1.1.2
Parent bin: Cell cycle organisation > cell cycle control > cyclin-dependent regulation > cyclin activities
